# Purine metabolism - Pseudoalteromonas aliena
KEGG pathway paln00230
Organism: Pseudoalteromonas aliena (Prokaryotes > Bacteria > other Gammaproteobacteria > Pseudoalteromonas)
Projected from a reference pathway through KEGG orthologs, so not all of it need apply to this organism.
Only part of this genome's gene assignments is listed here.
Class: Metabolism > Nucleotide metabolism

## De novo purine biosynthesis, PRPP + glutamine => IMP (module M00048, complete in this genome)
(1) 5-Phospho-alpha-D-ribose 1-diphosphate + L-Glutamine => 5-Phosphoribosylamine. 5-Phosphoribosylamine + Diphosphate + L-Glutamate <=> L-Glutamine + 5-Phospho-alpha-D-ribose 1-diphosphate + H2O (R01072, EC 2.4.2.14). Catalysed by amidophosphoribosyltransferase: B0W48_13315.
(2) 5-Phosphoribosylamine => 5'-Phosphoribosylglycinamide. ATP + 5-Phosphoribosylamine + Glycine <=> ADP + Orthophosphate + 5'-Phosphoribosylglycinamide (R04144, EC 6.3.4.13). Catalysed by phosphoribosylamine---glycine ligase: B0W48_10355.
(3) 5'-Phosphoribosylglycinamide => 5'-Phosphoribosyl-N-formylglycinamide. 10-Formyltetrahydrofolate + 5'-Phosphoribosylglycinamide <=> Tetrahydrofolate + 5'-Phosphoribosyl-N-formylglycinamide (R04325, EC 2.1.2.2). Catalysed by phosphoribosylglycinamide formyltransferase 1: B0W48_14395.
(4) 5'-Phosphoribosyl-N-formylglycinamide => 2-(Formamido)-N1-(5'-phosphoribosyl)acetamidine. ATP + 5'-Phosphoribosyl-N-formylglycinamide + L-Glutamine + H2O <=> ADP + Orthophosphate + 2-(Formamido)-N1-(5'-phosphoribosyl)acetamidine + L-Glutamate (R04463, EC 6.3.5.3). Catalysed by phosphoribosylformylglycinamidine synthase: B0W48_11600.
(5) 2-(Formamido)-N1-(5'-phosphoribosyl)acetamidine => Aminoimidazole ribotide. ATP + 2-(Formamido)-N1-(5'-phosphoribosyl)acetamidine <=> ADP + Orthophosphate + Aminoimidazole ribotide (R04208, EC 6.3.3.1). Catalysed by phosphoribosylformylglycinamidine cyclo-ligase: B0W48_14400.
(6) Aminoimidazole ribotide => 5-Carboxyamino-1-(5-phospho-D-ribosyl)imidazole. ATP + Aminoimidazole ribotide + HCO3- <=> ADP + Orthophosphate + 5-Carboxyamino-1-(5-phospho-D-ribosyl)imidazole (R07404, EC 6.3.4.18). Catalysed by 5-(carboxyamino)imidazole ribonucleotide synthase: B0W48_16560.
(7) 5-Carboxyamino-1-(5-phospho-D-ribosyl)imidazole <=> 1-(5-Phospho-D-ribosyl)-5-amino-4-imidazolecarboxylate (R07405, EC 5.4.99.18). Catalysed by 5-(carboxyamino)imidazole ribonucleotide mutase: B0W48_16555.
(8) 1-(5-Phospho-D-ribosyl)-5-amino-4-imidazolecarboxylate <=> 1-(5'-Phosphoribosyl)-5-amino-4-(N-succinocarboxamide)-imidazole. ATP + 1-(5-Phospho-D-ribosyl)-5-amino-4-imidazolecarboxylate + L-Aspartate <=> ADP + Orthophosphate + 1-(5'-Phosphoribosyl)-5-amino-4-(N-succinocarboxamide)-imidazole (R04591, EC 6.3.2.6). Catalysed by phosphoribosylaminoimidazole-succinocarboxamide synthase: B0W48_05915.
(9) 1-(5'-Phosphoribosyl)-5-amino-4-(N-succinocarboxamide)-imidazole <=> 1-(5'-Phosphoribosyl)-5-amino-4-imidazolecarboxamide. 1-(5'-Phosphoribosyl)-5-amino-4-(N-succinocarboxamide)-imidazole <=> Fumarate + 1-(5'-Phosphoribosyl)-5-amino-4-imidazolecarboxamide (R04559, EC 4.3.2.2). Catalysed by adenylosuccinate lyase: B0W48_15840.
(10) 1-(5'-Phosphoribosyl)-5-amino-4-imidazolecarboxamide => 1-(5'-Phosphoribosyl)-5-formamido-4-imidazolecarboxamide. 10-Formyltetrahydrofolate + 1-(5'-Phosphoribosyl)-5-amino-4-imidazolecarboxamide <=> Tetrahydrofolate + 1-(5'-Phosphoribosyl)-5-formamido-4-imidazolecarboxamide (R04560, EC 2.1.2.3). Catalysed by phosphoribosylaminoimidazolecarboxamide formyltransferase / IMP cyclohydrolase: B0W48_10365.
(11) 1-(5'-Phosphoribosyl)-5-formamido-4-imidazolecarboxamide <=> IMP. IMP + H2O <=> 1-(5'-Phosphoribosyl)-5-formamido-4-imidazolecarboxamide (R01127, EC 3.5.4.10). Catalysed by phosphoribosylaminoimidazolecarboxamide formyltransferase / IMP cyclohydrolase: B0W48_10365.

## Guanine ribonucleotide biosynthesis, IMP => GDP,GTP (module M00050, complete in this genome)
(1) IMP => Xanthosine 5'-phosphate. IMP + NAD+ + H2O <=> Xanthosine 5'-phosphate + NADH + H+ (R01130, EC 1.1.1.205). Catalysed by IMP dehydrogenase: B0W48_04215.
(2) Xanthosine 5'-phosphate => GMP. ATP + Xanthosine 5'-phosphate + Ammonia <=> AMP + Diphosphate + GMP (R01230, EC 6.3.5.2). Catalysed by GMP synthase (glutamine-hydrolysing): B0W48_04210. Alternatively: ATP + Xanthosine 5'-phosphate + L-Glutamine + H2O <=> AMP + Diphosphate + GMP + L-Glutamate (R01231, EC 6.3.5.2). Catalysed by GMP synthase (glutamine-hydrolysing): B0W48_04210.
(3) GMP <=> GDP. ATP + GMP <=> ADP + GDP (R00332, EC 2.7.4.8). Catalysed by guanylate kinase: B0W48_06775.
(4) GDP <=> GTP. ATP + GDP <=> ADP + GTP (R00330, EC 2.7.4.6). Catalysed by nucleoside-diphosphate kinase: B0W48_02630.

## Adenine ribonucleotide biosynthesis, IMP => ADP,ATP (module M00049, complete in this genome)
(1) IMP => N6-(1,2-Dicarboxyethyl)-AMP. GTP + IMP + L-Aspartate <=> GDP + Orthophosphate + N6-(1,2-Dicarboxyethyl)-AMP (R01135, EC 6.3.4.4). Catalysed by adenylosuccinate synthase: B0W48_09890.
(2) N6-(1,2-Dicarboxyethyl)-AMP => AMP. N6-(1,2-Dicarboxyethyl)-AMP <=> Fumarate + AMP (R01083, EC 4.3.2.2). Catalysed by adenylosuccinate lyase: B0W48_15840.
(3) AMP <=> ADP. ATP + AMP <=> 2 ADP (R00127, EC 2.7.4.3). Catalysed by adenylate kinase: B0W48_15390.
(4) ADP <=> ATP. ATP + NDP <=> ADP + Nucleoside triphosphate (R00331, EC 2.7.4.6). Catalysed by nucleoside-diphosphate kinase: B0W48_02630.

## Deoxyribonucleotide biosynthesis, ADP/GDP/CDP/UDP => dATP/dGTP/dCTP/dUTP (module M00053, complete in this genome)
(1) ADP => dADP. dADP + Thioredoxin disulfide + H2O <=> Thioredoxin + ADP (R02017, EC 1.17.4.1). Catalysed by ribonucleoside-diphosphate reductase alpha chain: B0W48_17030; ribonucleoside-diphosphate reductase beta chain: B0W48_17035.
(2) dADP <=> dATP. ATP + dADP <=> ADP + dATP (R01137, EC 2.7.4.6). Catalysed by nucleoside-diphosphate kinase: B0W48_02630.
(3) New starting compound: GDP => dGDP. dGDP + Thioredoxin disulfide + H2O <=> GDP + Thioredoxin (R02019, EC 1.17.4.1). Catalysed by ribonucleoside-diphosphate reductase alpha chain: B0W48_17030; ribonucleoside-diphosphate reductase beta chain: B0W48_17035.
(4) dGDP <=> dGTP. ATP + dGDP <=> ADP + dGTP (R01857, EC 2.7.4.6). Catalysed by nucleoside-diphosphate kinase: B0W48_02630.
(5) New starting compound: CDP => dCDP. dCDP + Thioredoxin disulfide + H2O <=> Thioredoxin + CDP (R02024, EC 1.17.4.1). Catalysed by ribonucleoside-diphosphate reductase alpha chain: B0W48_17030; ribonucleoside-diphosphate reductase beta chain: B0W48_17035.
(6) dCDP => dCTP. ATP + dCDP <=> ADP + dCTP (R02326, EC 2.7.4.6). Catalysed by nucleoside-diphosphate kinase: B0W48_02630.
(7) New starting compound: UDP => dUDP. dUDP + Thioredoxin disulfide + H2O <=> Thioredoxin + UDP (R02018, EC 1.17.4.1). Catalysed by ribonucleoside-diphosphate reductase alpha chain: B0W48_17030; ribonucleoside-diphosphate reductase beta chain: B0W48_17035.
(8) dUDP => dUTP. ATP + dUDP <=> ADP + dUTP (R02331, EC 2.7.4.6). Catalysed by nucleoside-diphosphate kinase: B0W48_02630.

## Adenine ribonucleotide degradation, AMP => Urate (module M00958, partly present)
(1) AMP => IMP. Reaction R00181.
(2) IMP => Inosine. IMP + H2O <=> Inosine + Orthophosphate (R01126, EC 3.1.3.5). Catalysed by 5'/3'-nucleotidase: B0W48_11915; 5'-nucleotidase / UDP-sugar diphosphatase: ushA (B0W48_00370), B0W48_13185.
(3) From the substrate of step 1: AMP => Adenosine. AMP + H2O <=> Adenosine + Orthophosphate (R00183, EC 3.1.3.5). Catalysed by 5'/3'-nucleotidase: B0W48_11915; 5'-nucleotidase / UDP-sugar diphosphatase: ushA, B0W48_13185.
(4) Adenosine => Inosine. Adenosine + H2O <=> Inosine + Ammonia (R01560, EC 3.5.4.4). Catalysed by adenosine deaminase: B0W48_08795; purine-nucleoside/S-methyl-5'-thioadenosine phosphorylase / adenosine deaminase: B0W48_12870.
(5) Inosine <=> Hypoxanthine. Inosine + Orthophosphate <=> Hypoxanthine + alpha-D-Ribose 1-phosphate (R01863, EC 2.4.2.1). Catalysed by purine-nucleoside phosphorylase: B0W48_02170; purine-nucleoside/S-methyl-5'-thioadenosine phosphorylase / adenosine deaminase: B0W48_12870; purine/pyrimidine-nucleoside phosphorylase: B0W48_11835.
(6) Hypoxanthine => Xanthine. Reaction R01768 or R01769.
(7) Xanthine => Urate. Reaction R02103 or R02107.

## Guanine ribonucleotide degradation, GMP => Urate (module M00959, partly present)
(1) GMP => Guanosine. GMP + H2O <=> Guanosine + Orthophosphate (R01227, EC 3.1.3.5). Catalysed by 5'/3'-nucleotidase: B0W48_11915; 5'-nucleotidase / UDP-sugar diphosphatase: ushA, B0W48_13185.
(2) Guanosine <=> Guanine. Guanosine + Orthophosphate <=> Guanine + alpha-D-Ribose 1-phosphate (R02147, EC 2.4.2.1). Catalysed by purine-nucleoside phosphorylase: B0W48_02170; purine-nucleoside/S-methyl-5'-thioadenosine phosphorylase / adenosine deaminase: B0W48_12870; purine/pyrimidine-nucleoside phosphorylase: B0W48_11835.
(3) Guanine => Xanthine. Reaction R01676.
(4) Xanthine => Urate. Reaction R02103 or R02107.

## Further reactions
- D-Ribose 5-phosphate => 5-Phospho-alpha-D-ribose 1-diphosphate. ATP + D-Ribose 5-phosphate <=> AMP + 5-Phospho-alpha-D-ribose 1-diphosphate (R01049, EC 2.7.6.1). Catalysed by ribose-phosphate pyrophosphokinase: B0W48_04735, B0W48_19185.
- 1-(5'-Phosphoribosyl)-5-amino-4-imidazolecarboxamide <=> 5-Amino-4-imidazolecarboxyamide. 1-(5'-Phosphoribosyl)-5-amino-4-imidazolecarboxamide + Diphosphate <=> 5-Amino-4-imidazolecarboxyamide + 5-Phospho-alpha-D-ribose 1-diphosphate (R04378, EC 2.4.2.7). Catalysed by adenine phosphoribosyltransferase: B0W48_15330.
- AMP => Adenine. AMP + H2O <=> Adenine + D-Ribose 5-phosphate (R00182, EC 3.2.2.4). Catalysed by pyrimidine/purine-5'-nucleotide nucleosidase: B0W48_01175.
- Adenine <=> Deoxyadenosine. Deoxyadenosine + Orthophosphate <=> Adenine + 2-Deoxy-D-ribose 1-phosphate (R02557, EC 2.4.2.1). Catalysed by purine-nucleoside phosphorylase: B0W48_02170.
- dAMP <=> dADP. ATP + dAMP <=> ADP + dADP (R01547, EC 2.7.4.3). Catalysed by adenylate kinase: B0W48_15390.
- dAMP <=> Deoxyadenosine. dAMP + H2O <=> Deoxyadenosine + Orthophosphate (R02088, EC 3.1.3.5). Catalysed by 5'/3'-nucleotidase: B0W48_11915; 5'-nucleotidase / UDP-sugar diphosphatase: ushA, B0W48_13185.
- Deoxyadenosine => Deoxyinosine. Deoxyadenosine + H2O <=> Deoxyinosine + Ammonia (R02556, EC 3.5.4.4). Catalysed by adenosine deaminase: B0W48_08795.
- Deoxyinosine <=> Hypoxanthine. Deoxyinosine + Orthophosphate <=> Hypoxanthine + 2-Deoxy-D-ribose 1-phosphate (R02748, EC 2.4.2.1). Catalysed by purine-nucleoside phosphorylase: B0W48_02170.
- AMP <=> Adenine. AMP + Diphosphate <=> Adenine + 5-Phospho-alpha-D-ribose 1-diphosphate (R00190, EC 2.4.2.7). Catalysed by adenine phosphoribosyltransferase: B0W48_15330.
- Inosine <=> IMP. ATP + Inosine <=> ADP + IMP (R01131, EC 2.7.1.73). Catalysed by inosine kinase: B0W48_11585.
- Adenosine <=> Adenine. Adenosine + Orthophosphate <=> Adenine + alpha-D-Ribose 1-phosphate (R01561, EC 2.4.2.1). Catalysed by purine-nucleoside phosphorylase: B0W48_02170; purine-nucleoside/S-methyl-5'-thioadenosine phosphorylase / adenosine deaminase: B0W48_12870; purine/pyrimidine-nucleoside phosphorylase: B0W48_11835.
- Xanthosine 5'-phosphate => Xanthosine. Xanthosine 5'-phosphate + H2O <=> Xanthosine + Orthophosphate (R02719, EC 3.1.3.5). Catalysed by 5'/3'-nucleotidase: B0W48_11915; 5'-nucleotidase / UDP-sugar diphosphatase: ushA, B0W48_13185.
- Xanthosine <=> Xanthine. Xanthosine + Orthophosphate <=> Xanthine + alpha-D-Ribose 1-phosphate (R02297, EC 2.4.2.1). Catalysed by purine-nucleoside phosphorylase: B0W48_02170; purine/pyrimidine-nucleoside phosphorylase: B0W48_11835.
- P1,P4-Bis(5'-adenosyl)tetraphosphate => ADP. P1,P4-Bis(5'-adenosyl)tetraphosphate + H2O <=> 2 ADP (R00125, EC 3.6.1.41). Catalysed by bis(5'-nucleosyl)-tetraphosphatase (symmetrical): B0W48_10665.
- ATP => AMP. ATP + H2O <=> AMP + Diphosphate (R00087, EC 3.6.1.9). Catalysed by nucleoside triphosphate diphosphatase: B0W48_12160.
- 3',5'-Cyclic AMP => AMP. 3',5'-Cyclic AMP + H2O <=> AMP (R00191, EC 3.1.4.53). Catalysed by 3',5'-cyclic-AMP phosphodiesterase: B0W48_10905.
- GMP <=> Guanosine. ATP + Guanosine <=> ADP + GMP (R01228, EC 2.7.1.73). Catalysed by inosine kinase: B0W48_11585.
- dGTP => dGMP. dGTP + H2O <=> dGMP + Diphosphate (R01855, EC 3.6.1.-). Catalysed by XTP/dITP diphosphohydrolase: B0W48_10810.
- dGMP <=> Deoxyguanosine. dGMP + H2O <=> Deoxyguanosine + Orthophosphate (R01968, EC 3.1.3.5). Catalysed by 5'/3'-nucleotidase: B0W48_11915; 5'-nucleotidase / UDP-sugar diphosphatase: ushA, B0W48_13185.
- dGMP <=> dGDP. ATP + dGMP <=> ADP + dGDP (R02090, EC 2.7.4.8). Catalysed by guanylate kinase: B0W48_06775.
- N6-Succino-2-amino-2'-deoxyadenylate => dZMP. N6-Succino-2-amino-2'-deoxyadenylate <=> dZMP + Fumarate (R12851, EC 4.3.2.2). Catalysed by adenylosuccinate lyase: B0W48_15840.
- dZMP => dZDP. dZMP + ATP <=> dZDP + ADP (R12852, EC 2.7.4.8). Catalysed by guanylate kinase: B0W48_06775.
- dZDP => dZTP. dZDP + ATP <=> dZTP + ADP (R12853, EC 2.7.4.6). Catalysed by nucleoside-diphosphate kinase: B0W48_02630.
- Deoxyguanosine <=> Guanine. Deoxyguanosine + Orthophosphate <=> Guanine + 2-Deoxy-D-ribose 1-phosphate (R01969, EC 2.4.2.1). Catalysed by purine-nucleoside phosphorylase: B0W48_02170.
- dGTP => Deoxyguanosine. dGTP + H2O <=> Deoxyguanosine + Triphosphate (R01856, EC 3.1.5.1). Catalysed by dGTPase: B0W48_02305, B0W48_17910.
- GTP => GMP. GTP + H2O <=> GMP + Diphosphate (R00426, EC 3.6.1.9). Catalysed by nucleoside triphosphate diphosphatase: B0W48_12160.
- GTP => Guanosine 3'-diphosphate 5'-triphosphate. ATP + GTP <=> AMP + Guanosine 3'-diphosphate 5'-triphosphate (R00429, EC 2.7.6.5). Catalysed by GTP pyrophosphokinase: B0W48_12155; GTP diphosphokinase / guanosine-3',5'-bis(diphosphate) 3'-diphosphatase: B0W48_06785; GTP pyrophosphokinase: B0W48_17955.
- Guanosine 3'-diphosphate 5'-triphosphate <=> Guanosine 3',5'-bis(diphosphate). Guanosine 3'-diphosphate 5'-triphosphate + H2O <=> Guanosine 3',5'-bis(diphosphate) + Orthophosphate (R03409, EC 3.6.1.11, 3.6.1.40). Catalysed by exopolyphosphatase / guanosine-5'-triphosphate,3'-diphosphate pyrophosphatase: B0W48_08875, B0W48_10165.
- Guanosine 3',5'-bis(diphosphate) <=> GDP. Guanosine 3',5'-bis(diphosphate) + H2O <=> GDP + Diphosphate (R00336, EC 3.1.7.2). Catalysed by GTP diphosphokinase / guanosine-3',5'-bis(diphosphate) 3'-diphosphatase: B0W48_06785.
- ITP => IDP. ITP + H2O <=> IDP + Orthophosphate (R00719, EC 3.6.1.73). Catalysed by inosine/xanthosine triphosphatase: B0W48_05330.
- IDP <=> ITP. ATP + IDP <=> ADP + ITP (R00722, EC 2.7.4.6). Catalysed by nucleoside-diphosphate kinase: B0W48_02630.
- ITP => IMP. ITP + H2O <=> IMP + Diphosphate (R00720, EC 3.6.1.66). Catalysed by XTP/dITP diphosphohydrolase: B0W48_10810; nucleoside triphosphate diphosphatase: B0W48_12160.
- ADP-ribose => D-Ribose 5-phosphate. ADP-ribose + H2O <=> AMP + D-Ribose 5-phosphate (R01054, EC 3.6.1.13, 3.6.1.-). Catalysed by ADP-ribose diphosphatase: B0W48_10895.
- alpha-D-Ribose 1-phosphate <=> D-Ribose 5-phosphate (R01057, EC 5.4.2.2, 5.4.2.7). Catalysed by phosphoglucomutase: B0W48_17370; phosphopentomutase: B0W48_02165.
- XTP => Xanthosine 5'-phosphate. XTP + H2O <=> Xanthosine 5'-phosphate + Diphosphate (R02720, EC 3.6.1.66). Catalysed by XTP/dITP diphosphohydrolase: B0W48_10810.
- dIDP <=> dITP. ATP + dIDP <=> ADP + dITP (R03530, EC 2.7.4.6). Catalysed by nucleoside-diphosphate kinase: B0W48_02630.
- dITP => 2'-Deoxyinosine 5'-phosphate. dITP + H2O <=> 2'-Deoxyinosine 5'-phosphate + Diphosphate (R03531, EC 3.6.1.66). Catalysed by XTP/dITP diphosphohydrolase: B0W48_10810.
- 3'-AMP => Adenosine. 3'-AMP + H2O <=> Adenosine + Orthophosphate (R01562, EC 3.1.3.6). Catalysed by 5'/3'-nucleotidase: B0W48_11915.
- Guanosine 3'-phosphate => Guanosine. Guanosine 3'-phosphate + H2O <=> Guanosine + Orthophosphate (R02148, EC 3.1.3.6). Catalysed by 5'/3'-nucleotidase: B0W48_11915.
- Sulfate => Adenylyl sulfate. ATP + Sulfate <=> Diphosphate + Adenylyl sulfate (R00529, EC 2.7.7.4). Catalysed by sulfate adenylyltransferase subunit 1: B0W48_09565; sulfate adenylyltransferase subunit 2: B0W48_09570.
- Adenylyl sulfate => 3'-Phosphoadenylyl sulfate. ATP + Adenylyl sulfate <=> ADP + 3'-Phosphoadenylyl sulfate (R00509, EC 2.7.1.25). Catalysed by adenylylsulfate kinase: B0W48_09555.

## Modules complete in this genome
- De novo purine biosynthesis, PRPP + glutamine => IMP (M00048)
- Adenine ribonucleotide biosynthesis, IMP => ADP,ATP (M00049)
- Guanine ribonucleotide biosynthesis, IMP => GDP,GTP (M00050)
- Deoxyribonucleotide biosynthesis, ADP/GDP/CDP/UDP => dATP/dGTP/dCTP/dUTP (M00053)
- PRPP biosynthesis, ribose-5P => PRPP (M00005)
